One subsystem of fwgem Scytosiphon promiscuus MALE, a genome-scale metabolic model of Scytosiphon promiscuus: 7 reactions and 21 genes.

1. (R)-Mevalonate:NADP+ oxidoreductase (CoA acylating)
   2 NADP+ + coenzyme A + (R)-mevalonate <=> 2 H+ + 2 NADPH + (S)-3-hydroxy-3-methylglutaryl-CoA  (cytosol)
   Genes: (S_promiscuus_M_contig31_10127_1) or (S_promiscuus_M_contig22_6351_1) or (S_promiscuus_M_contig10_1105_1)

2. (S)-3-Hydroxy-3-methylglutaryl-CoA acetoacetyl-CoA-lyase
   acetoacetyl-CoA + H2O + acetyl-CoA <=> H+ + coenzyme A + (S)-3-hydroxy-3-methylglutaryl-CoA  (cytosol)
   Genes: (S_promiscuus_M_contig19_4487_1) or (S_promiscuus_M_contig18_4278_1) or (S_promiscuus_M_contig3_9053_1 and S_promiscuus_M_contig3_9054_1) or (S_promiscuus_M_contig3_9054_1) or (S_promiscuus_M_contig3_9053_1)

3. Acetyl-CoA:acetyl-CoA C-acetyltransferase
   2 acetyl-CoA <=> acetoacetyl-CoA + coenzyme A  (cytosol)
   Genes: (S_promiscuus_M_contig21_6197_1) or (S_promiscuus_M_contig44_13460_1) or (S_promiscuus_M_contig39_11944_1) or (S_promiscuus_M_contig14_2845_1) or (S_promiscuus_M_contig33_10474_1) or (S_promiscuus_M_contig18_4073_1)

4. ATP:(R)-mevalonate 5-phosphotransferase
   (R)-mevalonate + ATP <=> H+ + (R)-5-phosphomevalonate + ADP  (cytosol)
   Genes: (S_promiscuus_M_contig14_2895_1) or (S_promiscuus_M_contig11_1616_1)

5. ATP:(R)-5-phosphomevalonate phosphotransferase
   (R)-5-phosphomevalonate + ATP <=> (R)-mevalonate diphosphate + ADP  (cytosol)
   Genes: S_promiscuus_M_contig52_15308_1

6. ATP:(R)-5-diphosphomevalonate carboxy-lyase (dehydrating)
   (R)-mevalonate diphosphate + ATP => 3-methylbut-3-en-1-yl diphosphate + CO2 + ADP + phosphate  (cytosol)
   Genes: (S_promiscuus_M_contig32_10300_1) or (S_promiscuus_M_contig9_18990_1)

7. Isopentenyl-diphosphate delta3-delta2-isomerase
   3-methylbut-3-en-1-yl diphosphate <=> prenyl diphosphate  (cytosol)
   Genes: (S_promiscuus_M_contig10_752_1) or (S_promiscuus_M_contig28_8329_1) or (S_promiscuus_M_contig14_2999_1)

Genes: S_promiscuus_M_contig31_10127_1, S_promiscuus_M_contig22_6351_1, S_promiscuus_M_contig10_1105_1, S_promiscuus_M_contig21_6197_1, S_promiscuus_M_contig44_13460_1, S_promiscuus_M_contig39_11944_1, S_promiscuus_M_contig14_2845_1, S_promiscuus_M_contig33_10474_1, S_promiscuus_M_contig18_4073_1, S_promiscuus_M_contig32_10300_1, S_promiscuus_M_contig9_18990_1, S_promiscuus_M_contig19_4487_1, S_promiscuus_M_contig18_4278_1, S_promiscuus_M_contig3_9053_1, S_promiscuus_M_contig3_9054_1, S_promiscuus_M_contig10_752_1, S_promiscuus_M_contig28_8329_1, S_promiscuus_M_contig14_2999_1, S_promiscuus_M_contig14_2895_1, S_promiscuus_M_contig11_1616_1, S_promiscuus_M_contig52_15308_1

Subsystem: mevalonate pathway I